Pathway: Lipopolysaccharide biosynthesis - Mycobacterium branderi
KEGG pathway mbrd00540
Organism: Mycobacterium branderi (Prokaryotes > Bacteria > Actinomycetota > Mycobacterium)
Derived from the reference map by orthology, which does not show that the pathway is active here.
Class: Metabolism > Glycan biosynthesis and metabolism

## Reactions
- Sedoheptulose 7-phosphate <=> D-glycero-beta-D-manno-Heptose 7-phosphate (R05645, EC 5.3.1.28). Catalysed by D-sedoheptulose 7-phosphate isomerase: gmhA (MBRA_46770).
- Sedoheptulose 7-phosphate <=> D-glycero-alpha-D-manno-Heptose 7-phosphate (R09769, EC 5.3.1.28). Catalysed by D-sedoheptulose 7-phosphate isomerase: gmhA.
